Glucosinolate biosynthesis in Francisella noatunensis subsp. orientalis (strain Toba 04)
Subsystem of Path2Models BMID000000142311, a genome-scale metabolic model of Francisella noatunensis subsp. orientalis (strain Toba 04). It holds 3 reactions and 1 gene.
The model assigns no subsystems; reactions are grouped by the KEGG pathway of their KEGG reaction, so a group may be only a fragment of its pathway. Arrows are two-way because the pipeline did not curate directions.

- 3-methyl-2-oxobutanoate + L-glutamate <-> L-valine zwitterion + 2-oxoglutarate in the intracellular. L-Valine:2-oxoglutarate aminotransferase (EC 2.6.1.42, 2.6.1.6), encoded by OOM_0041.
- 2-oxoglutarate + L-isoleucine zwitterion <-> (S)-3-methyl-2-oxovalerate + L-glutamate in the intracellular. L-Isoleucine:2-oxoglutarate aminotransferase (EC 2.6.1.42, 2.6.1.67), encoded by OOM_0041.
- 4-methyl-2-oxopentanoate + L-glutamate <-> L-leucine zwitterion + 2-oxoglutarate in the intracellular. L-Leucine:2-oxoglutarate aminotransferase (EC 2.6.1.42, 2.6.1.6, 2.6.1.67), encoded by OOM_0041.